Lysine metabolism in Pelomonas saccharophila DSM 654
Subsystem of AGORA2 Pelomonas saccharophila DSM 654, a genome-scale metabolic model of Pelomonas saccharophila DSM 654, version 2.01. It holds 7 reactions and 7 genes.
Reactions are grouped by the subsystem they have in other AGORA2 strains.

- L-2-aminoadipate(1-) + 2-Oxoglutarate <-> 2-oxoadipate(2-) + L-glutamate in the cytoplasm. 2-Aminoadipate Transaminase, Irreversible (EC 2.6.1.39), encoded by Pelomonas_saccharophila_DSM_654__.RAST.CDS.2705.
- LL-2,6-Diaminoheptanedioate <-> meso-2,6-Diaminoheptanedioate in the cytoplasm. diaminopimelate epimerase (EC 5.1.1.7), encoded by Pelomonas_saccharophila_DSM_654__.RAST.CDS.4921.
- meso-2,6-Diaminoheptanedioate + H+ -> CO2 + L-lysine in the cytoplasm. diaminopimelate decarboxylase (EC 4.1.1.20), encoded by Pelomonas_saccharophila_DSM_654__.RAST.CDS.4697 or Pelomonas_saccharophila_DSM_654__.RAST.CDS.2247.
- H+ + L-lysine -> 1,5-Diaminopentane + CO2 in the cytoplasm. lysine decarboxylase (EC 4.1.1.18), encoded by Pelomonas_saccharophila_DSM_654__.RAST.CDS.579.
- Acetyl-CoA + 2-Oxoglutarate + H2O -> CoA + H+ + Homocitrate in the cytoplasm. homocitrate synthase (EC 2.3.3.14), encoded by Pelomonas_saccharophila_DSM_654__.RAST.CDS.735.
- L-2-Amino-6-oxopimelate -> H2O + H+ + 2,3,4,5-Tetrahydrodipicolinate in the cytoplasm. L-2-Amino-6-oxopimelate conversion to 2,3,4,5-Tetrahydrodipicolinate (spontaneous), no gene assigned.
- H2O + Succinyl-CoA + 2,3,4,5-Tetrahydrodipicolinate -> CoA + N-Succinyl-2-L-amino-6-oxoheptanedioate in the cytoplasm. tetrahydrodipicolinate succinylase (EC 2.3.1.117), encoded by Pelomonas_saccharophila_DSM_654__.RAST.CDS.1780.

Genes: Pelomonas_saccharophila_DSM_654__.RAST.CDS.2705, Pelomonas_saccharophila_DSM_654__.RAST.CDS.4697, Pelomonas_saccharophila_DSM_654__.RAST.CDS.2247, Pelomonas_saccharophila_DSM_654__.RAST.CDS.4921, Pelomonas_saccharophila_DSM_654__.RAST.CDS.735, Pelomonas_saccharophila_DSM_654__.RAST.CDS.579, Pelomonas_saccharophila_DSM_654__.RAST.CDS.1780